L-histidine biosynthesis in Sphingomonas oligophenolica

Class: Amino-acid biosynthesis. Proteins placed by automatic annotation (unreviewed entries).

Sub-pathway: L-histidine from 5-phospho-alpha-D-ribose 1-diphosphate
Step 1 of 9: ATP phosphoribosyltransferase (EC 2.4.2.17). Genes: hisG (EAH84_10430, A0A502CHG3)
  1-(5-phospho-beta-D-ribosyl)-ATP + diphosphate = 5-phospho-alpha-D-ribose 1-diphosphate + ATP [RHEA:18473]
Step 2 of 9: phosphoribosyl-ATP diphosphatase (EC 3.6.1.31). Genes: hisE (EAH84_11835, A0A502CG10)
  1-(5-phospho-beta-D-ribosyl)-ATP + H2O = 1-(5-phospho-beta-D-ribosyl)-5'-AMP + diphosphate + H(+) [RHEA:22828]
Step 3 of 9: phosphoribosyl-AMP cyclohydrolase (EC 3.5.4.19); phosphoribosyl-ATP diphosphatase (EC 3.6.1.31). Genes: hisI (EAH84_08745, A0A502CHI6)
  1-(5-phospho-beta-D-ribosyl)-5'-AMP + H2O = 1-(5-phospho-beta-D-ribosyl)-5-[(5-phospho-beta-D-ribosylamino)methylideneamino]imidazole-4-carboxamide [RHEA:20049]
  1-(5-phospho-beta-D-ribosyl)-ATP + H2O = 1-(5-phospho-beta-D-ribosyl)-5'-AMP + diphosphate + H(+) [RHEA:22828]
Step 4 of 9: 1-(5-phosphoribosyl)-5-[(5-phosphoribosylamino)methylideneamino]imidazole-4-carboxamide isomerase (EC 5.3.1.16). Genes: hisA (EAH84_11825, A0A502CCR7)
  1-(5-phospho-beta-D-ribosyl)-5-[(5-phospho-beta-D-ribosylamino)methylideneamino]imidazole-4-carboxamide = 5-[(5-phospho-1-deoxy-D-ribulos-1-ylimino)methylamino]-1-(5-phospho-beta-D-ribosyl)imidazole-4-carboxamide [RHEA:15469]
Step 5 of 9: imidazole glycerol-phosphate synthase (EC 4.3.2.10). Genes: hisF (EAH84_11830, A0A502CD93)
  5-[(5-phospho-1-deoxy-D-ribulos-1-ylimino)methylamino]-1-(5-phospho-beta-D-ribosyl)imidazole-4-carboxamide + L-glutamine = D-erythro-1-(imidazol-4-yl)glycerol 3-phosphate + 5-amino-1-(5-phospho-beta-D-ribosyl)imidazole-4-carboxamide + L-glutamate + H(+) [RHEA:24793]
Step 5 of 9: imidazole glycerol-phosphate synthase (EC 4.3.2.10); glutaminase (EC 3.5.1.2). Genes: hisH (EAH84_11820, A0A502CGR1)
  5-[(5-phospho-1-deoxy-D-ribulos-1-ylimino)methylamino]-1-(5-phospho-beta-D-ribosyl)imidazole-4-carboxamide + L-glutamine = D-erythro-1-(imidazol-4-yl)glycerol 3-phosphate + 5-amino-1-(5-phospho-beta-D-ribosyl)imidazole-4-carboxamide + L-glutamate + H(+) [RHEA:24793]
  L-glutamine + H2O = L-glutamate + NH4(+) [RHEA:15889]
Step 6 of 9: imidazoleglycerol-phosphate dehydratase (EC 4.2.1.19). Genes: hisB (EAH84_11815, A0A502CDU5)
  D-erythro-1-(imidazol-4-yl)glycerol 3-phosphate = 3-(imidazol-4-yl)-2-oxopropyl phosphate + H2O [RHEA:11040]
Step 7 of 9: histidinol-phosphate transaminase (EC 2.6.1.9). Genes: hisC (EAH84_01945, A0A502CSU2)
  L-histidinol phosphate + 2-oxoglutarate = 3-(imidazol-4-yl)-2-oxopropyl phosphate + L-glutamate [RHEA:23744]
Step 9 of 9: histidinol dehydrogenase (EC 1.1.1.23). Genes: hisD (EAH84_10425, A0A502CKC4)
  L-histidinol + 2 NAD(+) + H2O = L-histidine + 2 NADH + 3 H(+) [RHEA:20641]
